Dimethylallyl diphosphate biosynthesis in Marinomonas polaris DSM 16579

Class: Isoprenoid biosynthesis. Proteins placed by automatic annotation (unreviewed entries).

Sub-pathway: dimethylallyl diphosphate from (2E)-4-hydroxy-3-methylbutenyl diphosphate
Step 1 of 1: 4-hydroxy-3-methylbut-2-enyl diphosphate reductase (EC 1.17.7.4). Genes: ispH (SAMN02745753_04173, A0A1M5L4B5)
  dimethylallyl diphosphate + 2 oxidized [2Fe-2S]-[ferredoxin] + H2O = (2E)-4-hydroxy-3-methylbut-2-enyl diphosphate + 2 reduced [2Fe-2S]-[ferredoxin] + 2 H(+) [RHEA:24825]
  isopentenyl diphosphate + 2 oxidized [2Fe-2S]-[ferredoxin] + H2O = (2E)-4-hydroxy-3-methylbut-2-enyl diphosphate + 2 reduced [2Fe-2S]-[ferredoxin] + 2 H(+) [RHEA:24488]
